Momilactone biosynthesis

Organism: Glycine max
Source: Plant Reactome R-GMA-1119308; GO: diterpene phytoalexin biosynthetic process (GO:0051502)

Inferred computationally, by protein orthology, from the curated rice pathway; names of forms and residue numbers follow that pathway's proteins.

Parent pathway: Secondary metabolism

Steps, following the curated links (steps without a link are placed after those that make their inputs):

1. geranylgeranyl diphosphate->syn-copalyl diphosphate
Inputs: geranylgeranyl diphosphate
Outputs: syn-copalyl diphosphate
Location: plastid stroma
Catalyst: Homologues of ent-kaurene synthase (LOC_OS04G09900.1)
Where:
  geranylgeranyl diphosphate = 2-trans,6-trans,10-trans-geranylgeranyl diphosphate
  syn-copalyl diphosphate = 5alpha,9beta,10alpha-labda-8(20),13-dien-15-yl diphosphate
  Homologues of ent-kaurene synthase (LOC_OS04G09900.1) = any of TPS22, GLYMA_03G154400, TPS2
Leads to: step 2

2. syn-copalyl diphosphate->9beta-pimara-7,15-diene
Inputs: syn-copalyl diphosphate
Outputs: 9beta-pimara-7,15-diene
Location: plastid stroma
Catalyst: DW1

3. 3beta-Hydroxy-9beta-pimara-7,15-diene-19,6beta-olide->momilactone A
Inputs: 3beta-Hydroxy-9beta-pimara-7,15-diene-19,6beta-olide
Outputs: momilactone A
Location: plastid stroma
Catalyst: Homologues of sex determination protein tasselseed-2 (LOC_OS04G10010.1)
Where:
  Homologues of sex determination protein tasselseed-2 (LOC_OS04G10010.1) = any of LOC100810754, LOC100782627, LOC100783169, LOC100777055, LOC100787995, LOC100794412

Genes (10): DW1, GLYMA_03G154400, LOC100777055, LOC100782627, LOC100783169, LOC100787995, LOC100794412, LOC100810754, TPS2, TPS22